Organism: Thioalkalivibrio nitratireducens DSM 14787. Proteins placed by automatic annotation (unreviewed entries).

Sub-pathway: glycine from L-serine
Step 1 of 1: glycine hydroxymethyltransferase (EC 2.1.2.1). Genes: glyA [H] (TVNIR_2878, L0E1L6)
  (6R)-5,10-methylene-5,6,7,8-tetrahydrofolate + glycine + H2O = (6S)-5,6,7,8-tetrahydrofolate + L-serine [RHEA:15481]

Pathway: glycine biosynthesis (amino-acid biosynthesis) in Thioalkalivibrio nitratireducens DSM 14787.
